CTP biosynthesis via salvage pathway in Psychroflexus salarius

Class: Pyrimidine metabolism. Proteins placed by automatic annotation (unreviewed entries).

Sub-pathway: CTP from cytidine
Step 1 of 3: uridine/cytidine kinase (EC 2.7.1.48). Genes: SAMN05444278_10510 (A0A1M4W0H3)
  cytidine + ATP = CMP + ADP + H(+) [RHEA:24674]
  uridine + ATP = UMP + ADP + H(+) [RHEA:16825]
